One subsystem of model_VN_M9_vio-o2 (27410/group-assignment-2021-group_1_vibrio_natriegens_2021), a genome-scale metabolic model of Vibrio natriegens NBRC 15636 = ATCC 14048 = DSM 759: 51 reactions and 53 genes.
The model file names no subsystems; reactions are grouped by the subsystem or pathway that their identifiers have in BiGG, VMH, KEGG or MetaCyc, so a group may be only a fragment of its pathway.

1. Acetaldehyde reversible transport
   Acetaldehyde [extracellular space] ⇌ Acetaldehyde [cytosol]
   Genes: none (spontaneous)

2. N-acetyl-D-mannosamine transport via PTS
   Phosphoenolpyruvate [cytosol] + N-Acetyl-D-mannosamine [extracellular space] → N-Acetyl-D-mannosamine 6-phosphate [cytosol] + Pyruvate [cytosol]
   Genes: WP_005382043.1 and WP_020333346.1

3. Adenine transport in via proton symport
   Adenine [extracellular space] + H+ [extracellular space] → Adenine [cytosol] + H+ [cytosol]
   Genes: WP_014230556.1

4. L alanine reversible transport via proton symport
   L-Alanine [extracellular space] + H+ [extracellular space] ⇌ L-Alanine [cytosol] + H+ [cytosol]
   Genes: WP_014230840.1 or WP_020333658.1 or WP_020335983.1

5. Alanine-Sodium symporter
   L-Alanine [extracellular space] + Sodium [extracellular space] → L-Alanine [cytosol] + Sodium [cytosol]
   Genes: WP_020336373.1

6. L arganine reversible transport via proton symport
   L-Arginine [extracellular space] + H+ [extracellular space] → L-Arginine [cytosol] + H+ [cytosol]
   Genes: WP_152490621.1

7. ARGtiDF
   L-Arginine [extracellular space] ⇌ L-Arginine [cytosol]
   Genes: WP_152490621.1

8. L-asparate transport via proton symport (3 H)
   L-Aspartate [extracellular space] + 3 H+ [extracellular space] → L-Aspartate [cytosol] + 3 H+ [cytosol]
   Genes: WP_014234181.1

9. Choline transport via proton symport
   Choline [extracellular space] + H+ [extracellular space] ⇌ Choline [cytosol] + H+ [cytosol]
   Genes: WP_014234588.1

10. CO2 transporter via diffusion
   CO2 [extracellular space] ⇌ CO2 [cytosol]
   Genes: none (spontaneous)

11. Deoxyadenosine transport in via proton symport
   Deoxyadenosine [extracellular space] + H+ [extracellular space] → Deoxyadenosine [cytosol] + H+ [cytosol]
   Genes: WP_014232868.1

12. Deoxycytidine transport in via proton symport
   Deoxycytidine [extracellular space] + H+ [extracellular space] → Deoxycytidine [cytosol] + H+ [cytosol]
   Genes: WP_014232868.1

13. D lactate transport via proton symport
   H+ [extracellular space] + D-Lactate [extracellular space] ⇌ H+ [cytosol] + D-Lactate [cytosol]
   Genes: WP_020333435.1

14. Deoxyribose transport via ABC system
   ATP [cytosol] + H2O [cytosol] + Deoxyribose [extracellular space] → ADP [cytosol] + H+ [cytosol] + Phosphate [cytosol] + Deoxyribose [cytosol]
   Genes: WP_020333160.1 and WP_020333162.1 and WP_020333163.1

15. Deoxyuridine transport in via proton symport
   Deoxyuridine [extracellular space] + H+ [extracellular space] → Deoxyuridine [cytosol] + H+ [cytosol]
   Genes: WP_014232868.1

16. Formate transport via diffusion
   Formate [extracellular space] ⇌ Formate [cytosol]
   Genes: WP_014231503.1

17. Fructose transport via PEP:Pyr PTS (f6p generating)
   Phosphoenolpyruvate [cytosol] + D-Fructose [extracellular space] → D-Fructose 6-phosphate [cytosol] + Pyruvate [cytosol]
   Genes: WP_005382043.1 and WP_020333346.1

18. L-fucose transport via proton symport
   L-Fucose [extracellular space] + H+ [extracellular space] ⇌ L-Fucose [cytosol] + H+ [cytosol]

19. Fumarate transport via proton symport (3 H)
   Fumarate [extracellular space] + 3 H+ [extracellular space] → Fumarate [cytosol] + 3 H+ [cytosol]
   Genes: WP_014234181.1 or WP_020334755.1

20. Glyceraldehyde facilitated diffusion
   D-Glyceraldehyde [extracellular space] ⇌ D-Glyceraldehyde [cytosol]
   Genes: WP_020334318.1

21. Glycerol transport via channel
   Glycerol [cytosol] ⇌ Glycerol [extracellular space]
   Genes: WP_020334318.1

22. Glycine reversible transport via proton symport
   Glycine [extracellular space] + H+ [extracellular space] ⇌ Glycine [cytosol] + H+ [cytosol]
   Genes: WP_014230840.1

23. Guanine reversible transport via proton symport
   Guanine [extracellular space] + H+ [extracellular space] → Guanine [cytosol] + H+ [cytosol]
   Genes: WP_014230556.1

24. H2O transport via diffusion
   H2O [extracellular space] ⇌ H2O [cytosol]
   Genes: WP_020334558.1 (can also be spontaneous)

25. H2St
   Hydrogen sulfide [extracellular space] ⇌ Hydrogen sulfide [cytosol]
   Genes: none (spontaneous)

26. Indole transport via proton symport, reversible
   H+ [extracellular space] + Indole [extracellular space] ⇌ H+ [cytosol] + Indole [cytosol]
   Genes: WP_020333498.1

27. Potassium reversible transport  via proton symport
   H+ [extracellular space] + Potassium [extracellular space] → H+ [cytosol] + Potassium [cytosol]
   Genes: WP_014230441.1 or WP_020333548.1 or WP_020336127.1 or (WP_020336127.1 and WP_020336128.1)

28. Lactose transport via proton symport
   H+ [extracellular space] + Lactose [extracellular space] ⇌ H+ [cytosol] + Lactose [cytosol]

29. LYStiDF
   L-Lysine [extracellular space] ⇌ L-Lysine [cytosol]
   Genes: WP_152490621.1

30. Malate transport via proton symport (3 H)
   3 H+ [extracellular space] + L-Malate [extracellular space] → 3 H+ [cytosol] + L-Malate [cytosol]
   Genes: WP_014234181.1

31. Alpha ketoglutaratemalate transporter
   2-Oxoglutarate [cytosol] + L-Malate [extracellular space] ⇌ L-Malate [cytosol] + 2-Oxoglutarate [extracellular space]
   Genes: WP_020334774.1

32. 2 oxoglutarate reversible transport via symport
   2-Oxoglutarate [extracellular space] + H+ [extracellular space] ⇌ 2-Oxoglutarate [cytosol] + H+ [cytosol]
   Genes: WP_020334774.1

33. Maltopentaose transport via ABC system
   ATP [cytosol] + H2O [cytosol] + Maltopentaose [extracellular space] → ADP [cytosol] + H+ [cytosol] + Maltopentaose [cytosol] + Phosphate [cytosol]
   Genes: WP_014234862.1 and WP_014234864.1 and WP_014234865.1 and WP_014235001.1 and WP_020335420.1

34. Maltotetraose transport via ABC system, EC 3.6.3
   ATP [cytosol] + H2O [cytosol] + Maltotetraose [extracellular space] → ADP [cytosol] + H+ [cytosol] + Maltotetraose [cytosol] + Phosphate [cytosol]
   Genes: WP_014234862.1 and WP_014234864.1 and WP_014234865.1 and WP_014235001.1 and WP_020335420.1

35. Sodium proton antiporter  HNA is 11
   Sodium [cytosol] + H+ [extracellular space] → H+ [cytosol] + Sodium [extracellular space]
   Genes: WP_020333664.1 or WP_020334217.1 or WP_020336031.1 or WP_020336032.1 or WP_020336033.1 or WP_020336034.1 or WP_020336035.1 or WP_020336216.1 or WP_020336281.1 or WP_031779262.1 or (WP_020336032.1 and WP_031779262.1) or (WP_020336034.1 and WP_031779262.1) or (WP_020336032.1 and WP_020336034.1 and WP_031779262.1)

36. Sodium proton antiporter (H:NA is 1.5)
   2 Sodium [cytosol] + 3 H+ [extracellular space] → 3 H+ [cytosol] + 2 Sodium [extracellular space]
   Genes: WP_014232509.1 or WP_014232548.1

37. Ammonia reversible transport
   Ammonium [extracellular space] ⇌ Ammonium [cytosol]
   Genes: WP_014232922.1 (can also be spontaneous)

38. O2 transport  diffusion
   O2 [extracellular space] ⇌ O2 [cytosol]
   Genes: none (spontaneous)

39. Phosphate reversible transport via symport
   H+ [extracellular space] + Phosphate [extracellular space] ⇌ H+ [cytosol] + Phosphate [cytosol]
   Genes: WP_014230764.1 or WP_014231749.1 or WP_020336191.1

40. Pantothenate sodium symporter
   Sodium [extracellular space] + (R)-Pantothenate [extracellular space] ⇌ Sodium [cytosol] + (R)-Pantothenate [cytosol]
   Genes: WP_020333170.1

41. L proline reversible transport via proton symport
   H+ [extracellular space] + L-Proline [extracellular space] ⇌ H+ [cytosol] + L-Proline [cytosol]
   Genes: WP_020333858.1 or WP_020335025.1

42. Na+/Proline-L symporter
   Sodium [extracellular space] + L-Proline [extracellular space] → Sodium [cytosol] + L-Proline [cytosol]
   Genes: WP_020333858.1 or WP_020335025.1

43. L-serine via sodium symport
   Sodium [extracellular space] + L-Serine [extracellular space] → Sodium [cytosol] + L-Serine [cytosol]
   Genes: WP_014234994.1

44. Succintate transport via proton symport (3 H)
   3 H+ [extracellular space] + Succinate [extracellular space] → 3 H+ [cytosol] + Succinate [cytosol]
   Genes: WP_014234181.1

45. Succinate transport via proton symport
   H+ [extracellular space] + Succinate [extracellular space] ⇌ H+ [cytosol] + Succinate [cytosol]
   Genes: WP_020333679.1 or WP_020334774.1

46. L-threonine  via sodium symport
   Sodium [extracellular space] + L-Threonine [extracellular space] → Sodium [cytosol] + L-Threonine [cytosol]
   Genes: WP_014234994.1

47. Uracil transport via facilated diffusion
   Uracil [extracellular space] ⇌ Uracil [cytosol]
   Genes: WP_014232730.1

48. Urea transport via facilitate diffusion
   Urea [extracellular space] ⇌ Urea [cytosol]
   Genes: WP_020334318.1

49. Uridine transport in via proton symport
   H+ [extracellular space] + Uridine [extracellular space] → H+ [cytosol] + Uridine [cytosol]
   Genes: WP_014232868.1

50. Ornithine transport via diffusion
   Ornithine [extracellular space] ⇌ Ornithine [cytosol]
   Genes: WP_152490621.1

51. Putrescine/ornithine antiporter
   Ornithine [cytosol] + Putrescine [extracellular space] ⇌ Putrescine [cytosol] + Ornithine [extracellular space]
   Genes: WP_020333513.1

Subsystem: Transport, extracellular